Protoporphyrin-IX biosynthesis in Arthrobacter psychrolactophilus

Class: Porphyrin-containing compound metabolism. Proteins placed by automatic annotation (unreviewed entries).

Sub-pathway: 5-aminolevulinate from L-glutamyl-tRNA(Glu)
Step 1 of 2: glutamyl-tRNA reductase (EC 1.2.1.70). Genes: hemA (CVS30_16990, A0A2V5ISN1)
  (S)-4-amino-5-oxopentanoate + tRNA(Glu) + NADP(+) = L-glutamyl-tRNA(Glu) + NADPH + H(+) [RHEA:12344]
Step 2 of 2: glutamate-1-semialdehyde 2,1-aminomutase (EC 5.4.3.8). Genes: hemL (CVS30_16950, A0A2V5IKJ8)
  (S)-4-amino-5-oxopentanoate = 5-aminolevulinate [RHEA:14265]

Sub-pathway: coproporphyrinogen-III from 5-aminolevulinate
Step 1 of 4: porphobilinogen synthase (EC 4.2.1.24). Genes: CVS30_16955 (A0A2V5JJ62)
  2 5-aminolevulinate = porphobilinogen + 2 H2O + H(+) [RHEA:24064]
Step 3 of 4: uroporphyrinogen-III synthase (EC 4.2.1.75). Genes: CVS30_16960 (A0A2V5JD98)
  hydroxymethylbilane = uroporphyrinogen III + H2O [RHEA:18965]
Step 4 of 4: uroporphyrinogen decarboxylase (EC 4.1.1.37). Genes: hemE (CVS30_16985, A0A2V5IP30)
  uroporphyrinogen III + 4 H(+) = coproporphyrinogen III + 4 CO2 [RHEA:19865]
